Coenzyme metabolism > pyridoxalphosphate biosynthesis > pyridoxal 5'-phosphate synthase complex > synthase component
Brassica napus, MapMan bin assignment (PLAZA 5.0)

Identifier: 7.7.1.1
Parent bin: Coenzyme metabolism > pyridoxalphosphate biosynthesis > pyridoxal 5'-phosphate synthase complex

Genes assigned to this bin (7):
A01p38060, A03p00320, A04p29260, C01p48250, C02p00170, C03p00480, C04p66520
